brassinosteroid biosynthesis I

Organism: Manihot esculenta
Source: CassavaCyc enzyme list, placed on PMN pathways by enzyme name (computationally predicted pathway/genome database)

Identifier: PWY-699
Synonyms: brassinosteroid biosynthesis - early and late C-6 oxidation pathways
Pathway class: Brassinosteroid Biosynthesis
Evidence in the reference record: experimental
References: PMID 11746219, 10982435, 11268216, 9865154, 14502988, 17138693

Summary (from the reference record of this pathway):
Brassinosteroids are steroidal hormones that regulate the growth and development of plants. Brassinosteroids are C27, C28 and C29 steroids depending on their C-24 alkyl substituents. More than 50 free, naturally occurring brassinosteroids have been identified in plants, of which brassinolide (BL) is the most biologically active C28, and together with its C28 congeners, is distributed widely in the plant kingdom [PMID 15012241]. The biosynthesis pathway of brassinolide was initially elucidated using cultured Catharanthus roseus cells. Extensive metabolic studies suggested parallel-branched brassinolide pathways, namely the early and late C-6 oxidation pathways [PMID 14502988]. It has proposed that the late C-6 oxidation pathway plays a predominant role in the light, whereas the early C-6 oxidation pathway is dominant in the dark [PMID 10982435]. Recent studies suggest that there is a crosstalk between these parallel pathways, implying that they are not totally autonomous. The operation of an early C-22 oxidation branch of the brassinosteroid biosynthetic pathway has also been demonstrated (see brassinosteroid biosynthesis II) [PMID 12376657]. Thus, brassinosteroid biosynthesis pathways are highly networked. The identification of Arabidopsis mutants defective in enzymes of the various branches of the brassinosteroids biosynthesis pathway has been instrumental in the elucidation of the many steps of the biosynthesis of those compounds. Those mutants often display a dwarf phenotype. Although the current evidence indicates that both the early and late C-6 oxidation pathways are common in the plant kingdom, as seen in plants such as rice, pea and zinnia [PMID 11161013, 12223591, 12445121], it appears that in tomato and tobacco the late C-6 oxidation pathway is predominant as endogenous brassinosteroids of these species comprise only members of this branch [PMID 11551544, 10631252, 9990098]. A putative brassinosteroid receptor has been described: BRI1 [PMID 11268216]. Although many of the genes encoding brassinosteroid biosynthetic enzymes have been cloned using brassinosteroid biosynthetic mutants, with the exception of the enzymes encoded by DWF4 and DET2, few have been expressed and purified.

Reaction steps:
1. campesterol => campest-4-en-3β-ol (EC 5.3.3.1; RXN-709)
   no enzyme is linked to this step in the database
2. campest-4-en-3β-ol + NAD+ => campest-4-en-3-one + NADH + H+ (EC 1.1.1.357; RXN-710)
   no enzyme is linked to this step in the database
3. H+ + campest-4-en-3-one + NADPH => (5α)-campestan-3-one + NADP+ (EC 1.3.1; RXN-711)
   no enzyme is linked to this step in the database
4. (5α)-campestan-3-one + a reduced two electron carrier => campestanol + an oxidized electron carrier (EC 1.1; RXN-712)
   no enzyme is linked to this step in the database
5. H+ + campestanol + dioxygen + NADPH => 6-deoxocathasterone + H2O + NADP+ (EC 1.14.13; RXN-773)
   enzyme: campestanol hydroxylase, encoded by Manes.15G153000, Manes.13G059100, Manes.17G109900, Manes.02G093100
6. 6-deoxocathasterone + dioxygen + a reduced two electron carrier => 6-deoxoteasterone + H2O + an oxidized electron carrier (EC 1.14.99; RXN-774)
   enzyme: 6-deoxocathasterone hydroxylase, encoded by Manes.10G013701, Manes.07G128700
7. 6-deoxoteasterone + an oxidized electron carrier => 3-dehydro-6-deoxoteasterone + a reduced two electron carrier (EC 1.1; RXN-775)
   no enzyme is linked to this step in the database
8. 3-dehydro-6-deoxoteasterone + a reduced two electron carrier => 6-deoxotyphasterol + an oxidized electron carrier (EC 1.1; RXN-776)
   no enzyme is linked to this step in the database
9. 6-deoxotyphasterol + dioxygen + a reduced [NADPH-hemoprotein reductase] => 6-deoxocastasterone + H2O + an oxidized [NADPH-hemoprotein reductase] (EC 1.14.14; RXN-777)
   enzyme: 6-deoxotyphasterol C-23 hydroxylase, encoded by Manes.11G027200, Manes.02G099000
10. 6-deoxocastasterone + dioxygen + NADPH + H+ => 6α-hydroxy-castasterone + H2O + NADP+ (EC 1.14.13; RXN-778)
   no enzyme is linked to this step in the database
11. 6α-hydroxy-castasterone + NADP+ => castasterone + NADPH + H+ (EC 1.1.1; RXN-779)
   enzyme: castasterone synthase, encoded by Manes.05G112400, Manes.01G102800, Manes.02G058500
12. 6-deoxotyphasterol + dioxygen + NADPH + H+ => 6-hydroxytyphasterol + H2O + NADP+ (EC 1.14.13; RXN-4241)
   no enzyme is linked to this step in the database
   follows step 8
13. 6-hydroxytyphasterol + NADP+ => typhasterol + NADPH + H+ (EC 1.1.1; RXN-16171)
   no enzyme is linked to this step in the database
14. 3-dehydro-6-deoxoteasterone + dioxygen + NADPH + H+ => 3-dehydro-6-hydroxyteasterone + H2O + NADP+ (EC 1.14.13; RXN-11535)
   no enzyme is linked to this step in the database
   follows step 7
15. 3-dehydro-6-hydroxyteasterone + NADP+ => 3-dehydroteasterone + NADPH + H+ (EC 1.1.1; RXN-16173)
   no enzyme is linked to this step in the database
16. 6-deoxoteasterone + dioxygen + NADPH + H+ => 6-hydroxyteasterone + H2O + NADP+ (EC 1.14.13; RXN-11536)
   no enzyme is linked to this step in the database
   follows step 6
17. 6-hydroxyteasterone + NADP+ => teasterone + NADPH + H+ (EC 1.1.1; RXN-16172)
   no enzyme is linked to this step in the database
18. campestanol + dioxygen + a reduced two electron carrier => (6α)-hydroxycampestanol + H2O + an oxidized electron carrier (EC 1.14.99; RXN-713)
   no enzyme is linked to this step in the database
   follows step 4
19. (6α)-hydroxycampestanol + an oxidized electron carrier => 6-oxocampestanol + a reduced two electron carrier (RXN-714)
   no enzyme is linked to this step in the database
20. H+ + 6-oxocampestanol + dioxygen + NADPH => cathasterone + H2O + NADP+ (EC 1.14.13; RXN-715)
   enzyme: 6-oxocampestanol hydroxylase, encoded by Manes.15G153000, Manes.13G059100, Manes.17G109900, Manes.02G093100
21. cathasterone + dioxygen + a reduced two electron carrier => teasterone + H2O + an oxidized electron carrier (EC 1.14.99; RXN-716)
   enzyme: cathasterone hydroxylase, encoded by Manes.10G013701, Manes.07G128700
22. teasterone + an oxidized electron carrier => 3-dehydroteasterone + a reduced two electron carrier (RXN-717)
   no enzyme is linked to this step in the database
   follows step 17
23. 3-dehydroteasterone + a reduced two electron carrier => typhasterol + an oxidized electron carrier (RXN-718)
   no enzyme is linked to this step in the database
   follows step 15
24. typhasterol + dioxygen + a reduced two electron carrier => castasterone + H2O + an oxidized electron carrier (EC 1.14.99; RXN-719)
   enzyme: typhasterol C-23 hydroxylase, encoded by Manes.11G027200, Manes.02G099000
   follows step 13
25. H+ + castasterone + NADPH + dioxygen => brassinolide + NADP+ + H2O (EC 1.14.13; RXN-720)
   enzyme: brassinolide synthase, encoded by Manes.05G112400, Manes.01G102800
   follows step 11

Genes (11): Manes.15G153000, Manes.13G059100, Manes.17G109900, Manes.02G093100, Manes.10G013701, Manes.07G128700, Manes.11G027200, Manes.02G099000, Manes.05G112400, Manes.01G102800, Manes.02G058500
